One subsystem of EMBL GEMs Pseudonocardia autotrophica NRRL B 16064, a genome-scale metabolic model of Pseudonocardia autotrophica NRRL B 16064: 50 reactions and 41 genes.
The model file names no subsystems; reactions are grouped by the subsystem or pathway that their identifiers have in BiGG, VMH, KEGG or MetaCyc, so a group may be only a fragment of its pathway.

1. Acyl-CoA dehydrogenase (butanoyl-CoA), EC 1.3.99.3
   Butanoyl-CoA + FAD <=> Crotonoyl-CoA + FADH2  (cytosol)
   Genes: WP_037038642.1 or WP_037041097.1 or WP_037041986.1 or WP_037048143.1 or WP_037049930.1 or WP_051737190.1 or WP_081924009.1

2. 3-hydroxyacyl-CoA dehydratase (3-hydroxybutanoyl-CoA), EC 4.2.1.55
   (S)-3-Hydroxybutanoyl-CoA <=> Crotonoyl-CoA + H2O  (cytosol)
   Genes: WP_037044216.1 or WP_037044800.1 or WP_037045575.1 or WP_037048415.1 or WP_037048955.1 or WP_037049335.1 or WP_037050660.1 or WP_037051798.1 or WP_051736623.1 or WP_081924629.1

3. Acyl-CoA dehydrogenase (hexanoyl-CoA), EC 1.3.99.3
   FAD + Hexanoyl-CoA (n-C6:0CoA) <=> FADH2 + Trans-Hex-2-enoyl-CoA  (cytosol)
   Genes: WP_037038642.1 or WP_037041097.1 or WP_037041986.1 or WP_037048143.1 or WP_037049930.1 or WP_051737190.1 or WP_081924009.1

4. 3-hydroxyacyl-CoA dehydratase (3-hydroxyhexanoyl-CoA), EC 4.2.1.74
   (S)-3-Hydroxyhexanoyl-CoA <=> H2O + Trans-Hex-2-enoyl-CoA  (cytosol)
   Genes: WP_037044216.1 or WP_037044800.1 or WP_037045575.1 or WP_037048415.1 or WP_037048955.1 or WP_037049335.1 or WP_037050660.1 or WP_037051798.1 or WP_051736623.1 or WP_051736625.1 or WP_081924629.1

5. Acyl-CoA dehydrogenase (octanoyl-CoA), EC 1.3.99.3
   FAD + Octanoyl-CoA (n-C8:0CoA) <=> FADH2 + Trans-Oct-2-enoyl-CoA  (cytosol)
   Genes: WP_037038642.1 or WP_037041097.1 or WP_037041986.1 or WP_037048143.1 or WP_037049930.1 or WP_051737190.1 or WP_081924009.1

6. 3-hydroxyacyl-CoA dehydratase (3-hydroxyoctanoyl-CoA), EC 4.2.1.74
   (S)-3-Hydroxyoctanoyl-CoA <=> H2O + Trans-Oct-2-enoyl-CoA  (cytosol)
   Genes: WP_037044216.1 or WP_037044800.1 or WP_037045575.1 or WP_037048415.1 or WP_037048955.1 or WP_037049335.1 or WP_037050660.1 or WP_037051798.1 or WP_051736623.1 or WP_051736625.1 or WP_081924629.1

7. Acyl-CoA dehydrogenase (dodecanoyl-CoA), EC 1.3.99.3
   Dodecanoyl-CoA (n-C12:0CoA) + FAD => Trans-Dodec-2-enoyl-CoA + FADH2  (cytosol)
   Genes: WP_037038642.1 or WP_037041097.1 or WP_037041986.1 or WP_037048143.1 or WP_037049930.1 or WP_051737190.1 or WP_081924009.1

8. 3-hydroxyacyl-CoA dehydratase (3-hydroxydodecanoyl-CoA), EC 4.2.1.74
   (S)-3-Hydroxydodecanoyl-CoA <=> Trans-Dodec-2-enoyl-CoA + H2O  (cytosol)
   Genes: WP_037044216.1 or WP_037044800.1 or WP_037045575.1 or WP_037048415.1 or WP_037048955.1 or WP_037049335.1 or WP_037050660.1 or WP_037051798.1 or WP_051736623.1 or WP_081924629.1

9. Acyl-CoA dehydrogenase (tetradecanoyl-CoA), EC 1.3.99.3
   FAD + Tetradecanoyl-CoA (n-C14:0CoA) <=> FADH2 + Trans-Tetradec-2-enoyl-CoA  (cytosol)
   Genes: WP_037038642.1 or WP_037041097.1 or WP_037041986.1 or WP_037048143.1 or WP_037049930.1 or WP_051737190.1 or WP_081924009.1

10. 3-cis-2-trans-enoyl-CoA isomerase, EC 5.3.3.8
   Tetradecenoyl-CoA (n-C14:1CoA) <=> Trans-Tetradec-2-enoyl-CoA  (cytosol)
   Genes: WP_037044216.1 or WP_037044800.1 or WP_037045575.1 or WP_037048955.1 or WP_037049335.1 or WP_037050660.1 or WP_037051798.1 or WP_081924629.1

11. 3-hydroxyacyl-CoA dehydratase (3-hydroxytetradecanoyl-CoA), EC 4.2.1.74
   (S)-3-Hydroxytetradecanoyl-CoA <=> H2O + Trans-Tetradec-2-enoyl-CoA  (cytosol)
   Genes: WP_037044216.1 or WP_037044800.1 or WP_037045575.1 or WP_037048415.1 or WP_037048955.1 or WP_037049335.1 or WP_037050660.1 or WP_037051798.1 or WP_051736623.1 or WP_051736625.1 or WP_081924629.1

12. Acyl-CoA dehydrogenase (octadecanoyl-CoA)
   FAD + Stearoyl-CoA (n-C18:0CoA) <=> FADH2 + Trans-Octadec-2-enoyl-CoA  (cytosol)
   Genes: WP_037038642.1 or WP_037041097.1 or WP_037041986.1 or WP_037048143.1 or WP_037049930.1 or WP_051737190.1 or WP_081924009.1

13. 3-cis-2-trans-enoyl-CoA isomerase, EC 5.3.3.8
   Octadecenoyl-CoA (n-C18:1CoA) <=> Trans-Octadec-2-enoyl-CoA  (cytosol)
   Genes: WP_037044216.1 or WP_037044800.1 or WP_037045575.1 or WP_037048955.1 or WP_037049335.1 or WP_037050660.1 or WP_037051798.1 or WP_081924629.1

14. 3-hydroxyacyl-CoA dehydratase (3-hydroxyoctadecanoyl-CoA), EC 4.2.1.134
   (S)-3-Hydroxyoctadecanoyl-CoA <=> H2O + Trans-Octadec-2-enoyl-CoA  (cytosol)
   Genes: WP_037044216.1 or WP_037044800.1 or WP_037045575.1 or WP_037048415.1 or WP_037048955.1 or WP_037049335.1 or WP_037050660.1 or WP_037051798.1 or WP_081924629.1

15. 3-cis-2-trans-enoyl-CoA isomerase, EC 5.3.3.8
   Hexadecenoyl-CoA (n-C16:1CoA) <=> Trans-Hexadec-2-enoyl-CoA  (cytosol)
   Genes: WP_037044216.1 or WP_037044800.1 or WP_037045575.1 or WP_037048955.1 or WP_037049335.1 or WP_037050660.1 or WP_037051798.1 or WP_081924629.1

16. Acyl-CoA dehydrogenase (hexadecanoyl-CoA), EC 1.3.99.3
   FAD + Palmitoyl-CoA (n-C16:0CoA) <=> FADH2 + Trans-Hexadec-2-enoyl-CoA  (cytosol)
   Genes: WP_037038642.1 or WP_037041097.1 or WP_037041986.1 or WP_037048143.1 or WP_037049930.1 or WP_051737190.1 or WP_081924009.1

17. 3-hydroxyacyl-CoA dehydratase (3-hydroxyhexadecanoyl-CoA), EC 4.2.1.74
   (S)-3-Hydroxyhexadecanoyl-CoA <=> H2O + Trans-Hexadec-2-enoyl-CoA  (cytosol)
   Genes: WP_037044216.1 or WP_037044800.1 or WP_037045575.1 or WP_037048415.1 or WP_037048955.1 or WP_037049335.1 or WP_037050660.1 or WP_037051798.1 or WP_051736623.1 or WP_051736625.1 or WP_081924629.1

18. Acetyl-CoA C-acetyltransferase, EC 2.3.1.9
   2 Acetyl-CoA <=> Acetoacetyl-CoA + CoA  (cytosol)
   Genes: WP_037039857.1 or WP_037040999.1 or WP_037041932.1 or WP_037043690.1 or WP_037043741.1 or WP_037043756.1 or WP_037045055.1 or WP_037045185.1 or WP_037045225.1 or WP_037045516.1 or WP_037050986.1 or WP_051736483.1

19. 3-hydroxyacyl-CoA dehydrogenase (acetoacetyl-CoA), EC 1.1.1.35
   Acetoacetyl-CoA + H+ + NADH <=> (S)-3-Hydroxybutanoyl-CoA + NAD+  (cytosol)
   Genes: WP_037044751.1 or WP_037048415.1 or WP_037050660.1 or WP_037050832.1

20. 3-hydroxyacyl-CoA dehydrogenase (acetoacetyl-CoA), EC 1.1.1.35
   (S)-3-Hydroxybutanoyl-CoA + NAD+ => Acetoacetyl-CoA + H+ + NADH  (cytosol)
   Genes: WP_037048415.1 or WP_037050660.1 or WP_037051161.1

21. 3-ketoacyl-CoA thiolase, EC 2.3.1.9
   Acetoacetyl-CoA + CoA => 2 Acetyl-CoA  (cytosol)
   Genes: WP_037041932.1 or WP_037043756.1 or WP_037045185.1 or WP_037049178.1

22. Acetyl-CoA C-acyltransferase (butanoyl-CoA) (r), EC 2.3.1.9
   Acetyl-CoA + Butanoyl-CoA <=> 3-Oxohexanoyl-CoA + CoA  (cytosol)
   Genes: WP_037040999.1 or WP_037041932.1 or WP_037043690.1 or WP_037043756.1 or WP_037045185.1 or WP_037045225.1 or WP_037045850.1 or WP_051736483.1

23. 3-hydroxyacyl-CoA dehydrogenase (3-oxohexanoyl-CoA), EC 1.1.1.35
   3-Oxohexanoyl-CoA + H+ + NADH <=> (S)-3-Hydroxyhexanoyl-CoA + NAD+  (cytosol)
   Genes: WP_037044751.1 or WP_037048415.1 or WP_037050660.1 or WP_037050832.1

24. 3-hydroxyacyl-CoA dehydrogenase (3-oxohexanoyl-CoA), EC 1.1.1.35
   (S)-3-Hydroxyhexanoyl-CoA + NAD+ => 3-Oxohexanoyl-CoA + H+ + NADH  (cytosol)
   Genes: WP_037048415.1 or WP_037050660.1 or WP_037051161.1

25. Acetyl-CoA C-acyltransferase (hexanoyl-CoA) (r), EC 2.3.1.9
   Acetyl-CoA + Hexanoyl-CoA (n-C6:0CoA) <=> 3-Oxooctanoyl-CoA + CoA  (cytosol)
   Genes: WP_037040999.1 or WP_037041932.1 or WP_037043690.1 or WP_037043756.1 or WP_037045185.1 or WP_037045850.1 or WP_051736483.1

26. 3-hydroxyacyl-CoA dehydrogenase (3-oxooctanoyl-CoA), EC 1.1.1.35
   3-Oxooctanoyl-CoA + H+ + NADH <=> (S)-3-Hydroxyoctanoyl-CoA + NAD+  (cytosol)
   Genes: WP_037044751.1 or WP_037048415.1 or WP_037050660.1 or WP_037050832.1

27. 3-hydroxyacyl-CoA dehydrogenase (3-oxooctanoyl-CoA), EC 1.1.1.35
   (S)-3-Hydroxyoctanoyl-CoA + NAD+ => 3-Oxooctanoyl-CoA + H+ + NADH  (cytosol)
   Genes: WP_037048415.1 or WP_037050660.1 or WP_037051161.1

28. Acetyl-CoA C-acyltransferase (octanoyl-CoA) (r), EC 2.3.1.9
   Acetyl-CoA + Octanoyl-CoA (n-C8:0CoA) <=> 3-Oxodecanoyl-CoA + CoA  (cytosol)
   Genes: WP_037040999.1 or WP_037041932.1 or WP_037043690.1 or WP_037043756.1 or WP_037045185.1 or WP_037045850.1 or WP_051736483.1

29. 3-hydroxyacyl-CoA dehydrogenase (3-oxodecanoyl-CoA), EC 1.1.1.35
   3-Oxodecanoyl-CoA + H+ + NADH <=> (S)-3-Hydroxydecanoyl-CoA + NAD+  (cytosol)
   Genes: WP_037044751.1 or WP_037048415.1 or WP_037050660.1 or WP_037050832.1

30. 3-hydroxyacyl-CoA dehydratase (3-hydroxydecanoyl-CoA), EC 4.2.1.74
   (S)-3-Hydroxydecanoyl-CoA <=> Trans-Dec-2-enoyl-CoA + H2O  (cytosol)
   Genes: WP_037044216.1 or WP_037044800.1 or WP_037045575.1 or WP_037048415.1 or WP_037048955.1 or WP_037049335.1 or WP_037050660.1 or WP_037051798.1 or WP_051736623.1 or WP_051736625.1 or WP_081924629.1

31. Acyl-CoA dehydrogenase (decanoyl-CoA), EC 1.3.99.3
   Decanoyl-CoA (n-C10:0CoA) + FAD <=> Trans-Dec-2-enoyl-CoA + FADH2  (cytosol)
   Genes: WP_037038642.1 or WP_037041097.1 or WP_037041986.1 or WP_037048143.1 or WP_037049930.1 or WP_051737190.1 or WP_081924009.1

32. 3-hydroxyacyl-CoA dehydrogenase (3-oxodecanoyl-CoA), EC 1.1.1.35
   (S)-3-Hydroxydecanoyl-CoA + NAD+ => 3-Oxodecanoyl-CoA + H+ + NADH  (cytosol)
   Genes: WP_037048415.1 or WP_037050660.1 or WP_037051161.1

33. Acetyl-CoA C-acyltransferase (dodecanoyl-CoA) (r), EC 2.3.1.9
   Acetyl-CoA + Dodecanoyl-CoA (n-C12:0CoA) <=> 3-Oxotetradecanoyl-CoA + CoA  (cytosol)
   Genes: WP_037040999.1 or WP_037041932.1 or WP_037043690.1 or WP_037043756.1 or WP_037045185.1 or WP_051736483.1

34. 3-hydroxyacyl-CoA dehydrogenase (3-oxotetradecanoyl-CoA), EC 1.1.1.35
   3-Oxotetradecanoyl-CoA + H+ + NADH <=> (S)-3-Hydroxytetradecanoyl-CoA + NAD+  (cytosol)
   Genes: WP_037044751.1 or WP_037048415.1 or WP_037050660.1 or WP_037050832.1

35. 3-hydroxyacyl-CoA dehydrogenase (3-oxotetradecanoyl-CoA), EC 1.1.1.35
   (S)-3-Hydroxytetradecanoyl-CoA + NAD+ => 3-Oxotetradecanoyl-CoA + H+ + NADH  (cytosol)
   Genes: WP_037048415.1 or WP_037050660.1 or WP_037051161.1

36. Acetyl-CoA C-acyltransferase (tetradecanoyl-CoA) (r), EC 2.3.1.9
   Acetyl-CoA + Tetradecanoyl-CoA (n-C14:0CoA) <=> 3-Oxohexadecanoyl-CoA + CoA  (cytosol)
   Genes: WP_037040999.1 or WP_037041932.1 or WP_037043690.1 or WP_037043756.1 or WP_037045185.1 or WP_037045850.1 or WP_051736483.1

37. 3-hydroxyacyl-CoA dehydrogenase (3-oxohexadecanoyl-CoA), EC 1.1.1.35
   3-Oxohexadecanoyl-CoA + H+ + NADH <=> (S)-3-Hydroxyhexadecanoyl-CoA + NAD+  (cytosol)
   Genes: WP_037044751.1 or WP_037048415.1 or WP_037050660.1 or WP_037050832.1

38. 3-hydroxyacyl-CoA dehydrogenase (3-oxohexadecanoyl-CoA), EC 1.1.1.35
   (S)-3-Hydroxyhexadecanoyl-CoA + NAD+ => 3-Oxohexadecanoyl-CoA + H+ + NADH  (cytosol)
   Genes: WP_037048415.1 or WP_037050660.1 or WP_037051161.1

39. Acetyl-CoA acyltransferase (hexadecanoyl-CoA), (r)
   3-Oxooctadecanoyl-CoA + CoA <=> Acetyl-CoA + Palmitoyl-CoA (n-C16:0CoA)  (cytosol)
   Genes: WP_037040999.1 or WP_037041932.1 or WP_037043690.1 or WP_037045185.1 or WP_037049178.1

40. Acetyl-CoA carboxylase, EC 6.4.1.2
   Acetyl-CoA + ATP + Bicarbonate => ADP + H+ + Malonyl-CoA + Phosphate  (cytosol)
   Genes: WP_037046428.1 and WP_037051119.1

41. Malonyl-CoA-ACP transacylase, EC 2.3.1.86
   Acyl carrier protein + Malonyl-CoA <=> CoA + Malonyl-[acyl-carrier protein]  (cytosol)
   Genes: WP_037052397.1

42. Beta-ketoacyl-ACP synthase, EC 2.3.1.86
   Acetyl-ACP + H+ + Malonyl-[acyl-carrier protein] => Acyl carrier protein + Acetoacetyl-ACP + CO2  (cytosol)
   Genes: WP_037038625.1

43. Acetyl-CoA ACP transacylase, EC 2.3.1.86
   Acyl carrier protein + Acetyl-CoA <=> Acetyl-ACP + CoA  (cytosol)
   Genes: WP_037038625.1 or WP_037049200.1 or (WP_037049200.1 and WP_037052399.1)

44. Beta-ketoacyl-ACP synthase (2), EC 2.3.1.180
   Acetyl-CoA + H+ + Malonyl-[acyl-carrier protein] => Acetoacetyl-ACP + CO2 + CoA  (cytosol)
   Genes: WP_037038625.1 or WP_037049200.1

45. Malonyl-ACP decarboxylase, EC 4.1.1.87
   H+ + Malonyl-[acyl-carrier protein] => Acetyl-ACP + CO2  (cytosol)
   Genes: WP_037038625.1

46. Acetyl-CoA C-acyltransferase (decanoyl-CoA) (r), EC 2.3.1.9
   3-Oxododecanoyl-CoA + CoA => Acetyl-CoA + Decanoyl-CoA (n-C10:0CoA)  (cytosol)
   Genes: WP_037040999.1 or WP_037041932.1 or WP_037043690.1 or WP_037043756.1 or WP_037045185.1 or WP_051736483.1

47. 3-hydroxyacyl-CoA dehydrogenase (3-oxododecanoyl-CoA), EC 1.1.1.35
   3-Oxododecanoyl-CoA + H+ + NADH <=> (S)-3-Hydroxydodecanoyl-CoA + NAD+  (cytosol)
   Genes: WP_037044751.1 or WP_037048415.1 or WP_037050660.1 or WP_037050832.1

48. 3-hydroxyacyl-CoA dehydrogenase (3-oxododecanoyl-CoA), EC 1.1.1.35
   (S)-3-Hydroxydodecanoyl-CoA + NAD+ => 3-Oxododecanoyl-CoA + H+ + NADH  (cytosol)
   Genes: WP_037048415.1 or WP_037050660.1 or WP_037051161.1

49. 3-hydroxyacyl-CoA dehydrogenase (3-oxooctadecanoyl-CoA), peroxisomal, EC 1.1.1.35
   3-Oxooctadecanoyl-CoA + H+ + NADH <=> (S)-3-Hydroxyoctadecanoyl-CoA + NAD+  (cytosol)
   Genes: WP_037044751.1 or WP_037048415.1 or WP_037050660.1 or WP_037050832.1

50. 3-hydroxyacyl-CoA dehydrogenase (3-oxooctadecanoyl-CoA), EC 1.1.1.35
   (S)-3-Hydroxyoctadecanoyl-CoA + NAD+ => 3-Oxooctadecanoyl-CoA + H+ + NADH  (cytosol)
   Genes: WP_037048415.1 or WP_037050660.1

Subsystem: Membrane Lipid Metabolism